Pyruvate fermentation to lactate in Tauraco erythrolophus

Class: Fermentation. Proteins placed by automatic annotation (unreviewed entries).

Sub-pathway: (S)-lactate from pyruvate
Step 1 of 1: L-lactate dehydrogenase (EC 1.1.1.27). Genes: N340_12756 (A0A093CMU7)
  (S)-lactate + NAD(+) = pyruvate + NADH + H(+) [RHEA:23444]
